One subsystem of Path2Models BMID000000140908, a genome-scale metabolic model of Vibrio sp. EJY3: 4 reactions and 4 genes.
The model assigns no subsystems; reactions are grouped by the KEGG pathway of their KEGG reaction, so a group may be only a fragment of its pathway. Arrows are two-way because the pipeline did not curate directions.

1. Donor:hydrogen-peroxide oxidoreductase, EC 1.11.1.21, 1.11.1.7
   4-hydroxycinnamyl alcohol ⇌ p-hydroxyphenyl lignin  (intracellular)
   Genes: VEJY3_19231 or VEJY3_20516

2. Donor:hydrogen-peroxide oxidoreductase, EC 1.11.1.21, 1.11.1.7
   coniferol ⇌ guaiacyl lignin  (intracellular)
   Genes: VEJY3_19231 or VEJY3_20516

3. Donor:hydrogen-peroxide oxidoreductase, EC 1.11.1.21, 1.11.1.7
   sinapyl alcohol ⇌ syringal lignin  (intracellular)
   Genes: VEJY3_19231 or VEJY3_20516

4. beta-D-Glucosyl-2-coumarinate glucohydrolase, EC 3.2.1.21
   H2O + cis-beta-D-glucosyl-2-hydroxycinnamate ⇌ cis-2-coumarate + D-glucopyranose  (intracellular)
   Genes: VEJY3_18651 or VEJY3_22251

Genes: VEJY3_19231, VEJY3_20516, VEJY3_18651, VEJY3_22251

Subsystem: Phenylpropanoid biosynthesis